Organism: Companilactobacillus halodurans. Proteins placed by automatic annotation (unreviewed entries).

Sub-pathway: (S)-lactate from pyruvate
Step 1 of 1: L-lactate dehydrogenase (EC 1.1.1.27). Genes: ldh (FHL05_02225, A0A5P0ZPK7)
  (S)-lactate + NAD(+) = pyruvate + NADH + H(+) [RHEA:23444]

Pathway: pyruvate fermentation to lactate (fermentation) in Companilactobacillus halodurans.
